XMP biosynthesis via de novo pathway in Novacetimonas maltaceti

Class: Purine metabolism. Proteins placed by automatic annotation (unreviewed entries).

Sub-pathway: XMP from IMP
Step 1 of 1: IMP dehydrogenase (EC 1.1.1.205). Genes: guaB (KMAL_00590, A0A2S3W5L1)
  IMP + NAD(+) + H2O = XMP + NADH + H(+) [RHEA:11708]
